One subsystem of EMBL GEMs Mangrovimonas yunxiaonensis LY01, a genome-scale metabolic model of Mangrovimonas yunxiaonensis LY01: 3 reactions and 3 genes.
The model file names no subsystems; reactions are grouped by the subsystem or pathway that their identifiers have in BiGG, VMH, KEGG or MetaCyc, so a group may be only a fragment of its pathway.

- CoA + H2O => 2 H+ + Pantetheine 4'-phosphate + Adenosine 3',5'-bisphosphate in the cytosol. Acyl Carrier Protein Synthase (EC 3.6.1.-), encoded by WP_036118485.1.
- 2 S-Adenosyl-L-methionine + Coproporphyrinogen III + 2 NADPH + 2 Ferredoxin (oxidized form 4:2) => 2 CO2 + 2 5'-Deoxyadenosine + 2 H+ + 2 L-Methionine + 2 NADP+ + Protoporphyrinogen IX + 2 Ferredoxin (reduced form 4:2) in the cytosol. Oxygen Independent coproporphyrinogen-III oxidase, encoded by WP_036121038.1.
- D-4'-Phosphopantothenate + CTP + L-Cysteine => N-((R)-4-Phosphopantothenoyl)-L-cysteine + CDP + H+ + Phosphate in the cytosol. Phosphopantothenate-cysteine ligase (EC 6.3.2.5), encoded by WP_036117777.1.

Genes: WP_036118485.1, WP_036121038.1, WP_036117777.1

Subsystem: Vitamins and Cofactor Biosynthesis